Organism: Bizionia M204, genome GCF_023205095.1 (Bacteroidota); 1 of 7 orthologous groups of one pathway present.

- DotG, Type IVB secretion/DNA transfer system protein DotG/IcmE, contains pentapeptide repeats (COG1357): GMA17_RS02285 (WP_248398686.1, 190 aa)
Not found in this genome: DotC (COG6034), DotD (COG6035), DotE (COG6036), DotF (COG6037), DotH (COG6038), DotN (COG6039)

Pathway or system: Type IVB secretion/DNA transfer system.
